Coenzyme A biosynthesis in Roseicitreum antarcticum

Class: Cofactor biosynthesis. Proteins placed by automatic annotation (unreviewed entries).

Sub-pathway: CoA from (R)-pantothenate
Step 1 of 5: pantothenate kinase (EC 2.7.1.33). Genes: coaX (SAMN04488238_10655, A0A1H2ZT12)
  (R)-pantothenate + ATP = (R)-4'-phosphopantothenate + ADP + H(+) [RHEA:16373]
Step 3 of 5: phosphopantothenoylcysteine decarboxylase (EC 4.1.1.36); phosphopantothenate--cysteine ligase (CTP) (EC 6.3.2.5). Genes: coaBC (SAMN04488238_102382, A0A1H2UHN3)
  N-[(R)-4-phosphopantothenoyl]-L-cysteine + H(+) = (R)-4'-phosphopantetheine + CO2 [RHEA:16793]
  (R)-4'-phosphopantothenate + L-cysteine + CTP = N-[(R)-4-phosphopantothenoyl]-L-cysteine + CMP + diphosphate + H(+) [RHEA:19397]
Step 4 of 5: pantetheine-phosphate adenylyltransferase (EC 2.7.7.3). Genes: coaD (SAMN04488238_109103, A0A1H3CCF6)
  (R)-4'-phosphopantetheine + ATP + H(+) = 3'-dephospho-CoA + diphosphate [RHEA:19801]
Step 5 of 5: dephospho-CoA kinase (EC 2.7.1.24). Genes: coaE (SAMN04488238_101148, A0A1H2QZY5)
  3'-dephospho-CoA + ATP = ADP + CoA + H(+) [RHEA:18245]
